Organism: Oryza sativa Indica Group
Source: PlantRegMap (part 2 of 9)
Method: promoter scan with the factor's binding motif, no further support

Genes with the motif in their promoter, continued:
BGIOSGA004515, BGIOSGA004518, BGIOSGA004519, BGIOSGA004521, BGIOSGA004522, BGIOSGA004523, BGIOSGA004524, BGIOSGA004526, BGIOSGA004529, BGIOSGA004531, BGIOSGA004534, BGIOSGA004536, BGIOSGA004539, BGIOSGA004541, BGIOSGA004546, BGIOSGA004547, BGIOSGA004554, BGIOSGA004558, BGIOSGA004559, BGIOSGA004561, BGIOSGA004562, BGIOSGA004564, BGIOSGA004566, BGIOSGA004567, BGIOSGA004570,
BGIOSGA004571, BGIOSGA004577, BGIOSGA004581, BGIOSGA004583, BGIOSGA004586, BGIOSGA004590, BGIOSGA004597, BGIOSGA004600, BGIOSGA004605, BGIOSGA004607, BGIOSGA004611, BGIOSGA004612, BGIOSGA004615, BGIOSGA004619, BGIOSGA004621, BGIOSGA004629, BGIOSGA004632, BGIOSGA004638, BGIOSGA004639, BGIOSGA004640, BGIOSGA004641, BGIOSGA004643, BGIOSGA004645, BGIOSGA004646, BGIOSGA004647,
BGIOSGA004648, BGIOSGA004652, BGIOSGA004654, BGIOSGA004656, BGIOSGA004659, BGIOSGA004660, BGIOSGA004664, BGIOSGA004665, BGIOSGA004666, BGIOSGA004667, BGIOSGA004669, BGIOSGA004673, BGIOSGA004681, BGIOSGA004682, BGIOSGA004684, BGIOSGA004685, BGIOSGA004687, BGIOSGA004689, BGIOSGA004690, BGIOSGA004694, BGIOSGA004700, BGIOSGA004702, BGIOSGA004705, BGIOSGA004706, BGIOSGA004708,
BGIOSGA004709, BGIOSGA004711, BGIOSGA004713, BGIOSGA004715, BGIOSGA004722, BGIOSGA004725, BGIOSGA004727, BGIOSGA004730, BGIOSGA004732, BGIOSGA004734, BGIOSGA004735, BGIOSGA004738, BGIOSGA004743, BGIOSGA004745, BGIOSGA004748, BGIOSGA004750, BGIOSGA004751, BGIOSGA004754, BGIOSGA004755, BGIOSGA004760, BGIOSGA004762, BGIOSGA004763, BGIOSGA004765, BGIOSGA004769, BGIOSGA004774,
BGIOSGA004777, BGIOSGA004778, BGIOSGA004781, BGIOSGA004785, BGIOSGA004786, BGIOSGA004787, BGIOSGA004789, BGIOSGA004793, BGIOSGA004797, BGIOSGA004798, BGIOSGA004799, BGIOSGA004800, BGIOSGA004801, BGIOSGA004802, BGIOSGA004804, BGIOSGA004806, BGIOSGA004814, BGIOSGA004831, BGIOSGA004834, BGIOSGA004835, BGIOSGA004836, BGIOSGA004839, BGIOSGA004843, BGIOSGA004845, BGIOSGA004847,
BGIOSGA004848, BGIOSGA004849, BGIOSGA004853, BGIOSGA004859, BGIOSGA004861, BGIOSGA004864, BGIOSGA004866, BGIOSGA004868, BGIOSGA004869, BGIOSGA004870, BGIOSGA004871, BGIOSGA004872, BGIOSGA004873, BGIOSGA004877, BGIOSGA004878, BGIOSGA004883, BGIOSGA004884, BGIOSGA004887, BGIOSGA004889, BGIOSGA004894, BGIOSGA004895, BGIOSGA004898, BGIOSGA004901, BGIOSGA004903, BGIOSGA004904,
BGIOSGA004907, BGIOSGA004911, BGIOSGA004913, BGIOSGA004914, BGIOSGA004920, BGIOSGA004924, BGIOSGA004926, BGIOSGA004928, BGIOSGA004930, BGIOSGA004931, BGIOSGA004933, BGIOSGA004935, BGIOSGA004936, BGIOSGA004937, BGIOSGA004939, BGIOSGA004944, BGIOSGA004945, BGIOSGA004946, BGIOSGA004947, BGIOSGA004950, BGIOSGA004951, BGIOSGA004952, BGIOSGA004954, BGIOSGA004955, BGIOSGA004961,
BGIOSGA004966, BGIOSGA004967, BGIOSGA004970, BGIOSGA004972, BGIOSGA004974, BGIOSGA004977, BGIOSGA004978, BGIOSGA004979, BGIOSGA004981, BGIOSGA004982, BGIOSGA004986, BGIOSGA004987, BGIOSGA004988, BGIOSGA004989, BGIOSGA004990, BGIOSGA004991, BGIOSGA004992, BGIOSGA004994, BGIOSGA004995, BGIOSGA004996, BGIOSGA004998, BGIOSGA005002, BGIOSGA005003, BGIOSGA005005, BGIOSGA005007,
BGIOSGA005009, BGIOSGA005010, BGIOSGA005011, BGIOSGA005012, BGIOSGA005013, BGIOSGA005014, BGIOSGA005016, BGIOSGA005018, BGIOSGA005021, BGIOSGA005023, BGIOSGA005025, BGIOSGA005026, BGIOSGA005027, BGIOSGA005028, BGIOSGA005029, BGIOSGA005030, BGIOSGA005031, BGIOSGA005034, BGIOSGA005036, BGIOSGA005038, BGIOSGA005043, BGIOSGA005044, BGIOSGA005047, BGIOSGA005051, BGIOSGA005052,
BGIOSGA005053, BGIOSGA005054, BGIOSGA005056, BGIOSGA005057, BGIOSGA005058, BGIOSGA005062, BGIOSGA005068, BGIOSGA005069, BGIOSGA005070, BGIOSGA005071, BGIOSGA005072, BGIOSGA005073, BGIOSGA005075, BGIOSGA005079, BGIOSGA005083, BGIOSGA005085, BGIOSGA005090, BGIOSGA005091, BGIOSGA005092, BGIOSGA005099, BGIOSGA005101, BGIOSGA005103, BGIOSGA005104, BGIOSGA005105, BGIOSGA005113,
BGIOSGA005114, BGIOSGA005116, BGIOSGA005118, BGIOSGA005119, BGIOSGA005120, BGIOSGA005122, BGIOSGA005126, BGIOSGA005132, BGIOSGA005133, BGIOSGA005137, BGIOSGA005138, BGIOSGA005146, BGIOSGA005160, BGIOSGA005161, BGIOSGA005162, BGIOSGA005163, BGIOSGA005164, BGIOSGA005173, BGIOSGA005174, BGIOSGA005179, BGIOSGA005180, BGIOSGA005181, BGIOSGA005183, BGIOSGA005184, BGIOSGA005185,
BGIOSGA005188, BGIOSGA005191, BGIOSGA005192, BGIOSGA005194, BGIOSGA005195, BGIOSGA005198, BGIOSGA005203, BGIOSGA005204, BGIOSGA005205, BGIOSGA005206, BGIOSGA005207, BGIOSGA005211, BGIOSGA005212, BGIOSGA005215, BGIOSGA005219, BGIOSGA005221, BGIOSGA005223, BGIOSGA005224, BGIOSGA005225, BGIOSGA005228, BGIOSGA005230, BGIOSGA005232, BGIOSGA005236, BGIOSGA005240, BGIOSGA005241,
BGIOSGA005242, BGIOSGA005244, BGIOSGA005247, BGIOSGA005248, BGIOSGA005249, BGIOSGA005251, BGIOSGA005254, BGIOSGA005255, BGIOSGA005256, BGIOSGA005260, BGIOSGA005266, BGIOSGA005267, BGIOSGA005268, BGIOSGA005271, BGIOSGA005273, BGIOSGA005274, BGIOSGA005276, BGIOSGA005282, BGIOSGA005285, BGIOSGA005286, BGIOSGA005288, BGIOSGA005291, BGIOSGA005292, BGIOSGA005294, BGIOSGA005295,
BGIOSGA005296, BGIOSGA005300, BGIOSGA005301, BGIOSGA005304, BGIOSGA005305, BGIOSGA005306, BGIOSGA005307, BGIOSGA005314, BGIOSGA005316, BGIOSGA005317, BGIOSGA005318, BGIOSGA005319, BGIOSGA005323, BGIOSGA005326, BGIOSGA005327, BGIOSGA005330, BGIOSGA005332, BGIOSGA005333, BGIOSGA005343, BGIOSGA005344, BGIOSGA005346, BGIOSGA005348, BGIOSGA005352, BGIOSGA005354, BGIOSGA005357,
BGIOSGA005360, BGIOSGA005361, BGIOSGA005363, BGIOSGA005364, BGIOSGA005367, BGIOSGA005369, BGIOSGA005371, BGIOSGA005372, BGIOSGA005373, BGIOSGA005376, BGIOSGA005382, BGIOSGA005383, BGIOSGA005386, BGIOSGA005388, BGIOSGA005391, BGIOSGA005403, BGIOSGA005404, BGIOSGA005405, BGIOSGA005410, BGIOSGA005411, BGIOSGA005413, BGIOSGA005415, BGIOSGA005417, BGIOSGA005420, BGIOSGA005422,
BGIOSGA005426, BGIOSGA005430, BGIOSGA005432, BGIOSGA005433, BGIOSGA005434, BGIOSGA005435, BGIOSGA005436, BGIOSGA005439, BGIOSGA005443, BGIOSGA005445, BGIOSGA005446, BGIOSGA005448, BGIOSGA005449, BGIOSGA005452, BGIOSGA005455, BGIOSGA005456, BGIOSGA005457, BGIOSGA005460, BGIOSGA005463, BGIOSGA005464, BGIOSGA005465, BGIOSGA005474, BGIOSGA005476, BGIOSGA005478, BGIOSGA005480,
BGIOSGA005481, BGIOSGA005484, BGIOSGA005486, BGIOSGA005487, BGIOSGA005490, BGIOSGA005493, BGIOSGA005494, BGIOSGA005495, BGIOSGA005497, BGIOSGA005499, BGIOSGA005506, BGIOSGA005507, BGIOSGA005508, BGIOSGA005509, BGIOSGA005512, BGIOSGA005515, BGIOSGA005518, BGIOSGA005519, BGIOSGA005524, BGIOSGA005527, BGIOSGA005529, BGIOSGA005530, BGIOSGA005532, BGIOSGA005534, BGIOSGA005536,
BGIOSGA005537, BGIOSGA005540, BGIOSGA005542, BGIOSGA005543, BGIOSGA005544, BGIOSGA005545, BGIOSGA005547, BGIOSGA005548, BGIOSGA005557, BGIOSGA005559, BGIOSGA005560, BGIOSGA005561, BGIOSGA005563, BGIOSGA005567, BGIOSGA005572, BGIOSGA005574, BGIOSGA005577, BGIOSGA005578, BGIOSGA005581, BGIOSGA005583, BGIOSGA005584, BGIOSGA005587, BGIOSGA005588, BGIOSGA005589, BGIOSGA005590,
BGIOSGA005595, BGIOSGA005597, BGIOSGA005600, BGIOSGA005601, BGIOSGA005603, BGIOSGA005604, BGIOSGA005611, BGIOSGA005612, BGIOSGA005613, BGIOSGA005614, BGIOSGA005619, BGIOSGA005620, BGIOSGA005626, BGIOSGA005627, BGIOSGA005631, BGIOSGA005634, BGIOSGA005635, BGIOSGA005636, BGIOSGA005640, BGIOSGA005643, BGIOSGA005644, BGIOSGA005645, BGIOSGA005646, BGIOSGA005647, BGIOSGA005650,
BGIOSGA005651, BGIOSGA005653, BGIOSGA005654, BGIOSGA005655, BGIOSGA005656, BGIOSGA005657, BGIOSGA005662, BGIOSGA005664, BGIOSGA005665, BGIOSGA005666, BGIOSGA005669, BGIOSGA005670, BGIOSGA005674, BGIOSGA005675, BGIOSGA005677, BGIOSGA005678, BGIOSGA005680, BGIOSGA005681, BGIOSGA005682, BGIOSGA005683, BGIOSGA005684, BGIOSGA005687, BGIOSGA005689, BGIOSGA005691, BGIOSGA005693,
BGIOSGA005694, BGIOSGA005696, BGIOSGA005699, BGIOSGA005705, BGIOSGA005706, BGIOSGA005707, BGIOSGA005710, BGIOSGA005711, BGIOSGA005714, BGIOSGA005716, BGIOSGA005722, BGIOSGA005723, BGIOSGA005726, BGIOSGA005728, BGIOSGA005730, BGIOSGA005740, BGIOSGA005741, BGIOSGA005745, BGIOSGA005748, BGIOSGA005749, BGIOSGA005752, BGIOSGA005753, BGIOSGA005754, BGIOSGA005758, BGIOSGA005760,
BGIOSGA005761, BGIOSGA005771, BGIOSGA005772, BGIOSGA005781, BGIOSGA005782, BGIOSGA005787, BGIOSGA005788, BGIOSGA005789, BGIOSGA005790, BGIOSGA005794, BGIOSGA005795, BGIOSGA005797, BGIOSGA005799, BGIOSGA005800, BGIOSGA005801, BGIOSGA005802, BGIOSGA005807, BGIOSGA005812, BGIOSGA005813, BGIOSGA005815, BGIOSGA005816, BGIOSGA005821, BGIOSGA005822, BGIOSGA005823, BGIOSGA005824,
BGIOSGA005830, BGIOSGA005834, BGIOSGA005837, BGIOSGA005841, BGIOSGA005844, BGIOSGA005848, BGIOSGA005849, BGIOSGA005852, BGIOSGA005853, BGIOSGA005854, BGIOSGA005856, BGIOSGA005858, BGIOSGA005860, BGIOSGA005863, BGIOSGA005868, BGIOSGA005870, BGIOSGA005872, BGIOSGA005876, BGIOSGA005879, BGIOSGA005882, BGIOSGA005884, BGIOSGA005885, BGIOSGA005889, BGIOSGA005890, BGIOSGA005891,
BGIOSGA005893, BGIOSGA005897, BGIOSGA005898, BGIOSGA005902, BGIOSGA005905, BGIOSGA005906, BGIOSGA005907, BGIOSGA005908, BGIOSGA005910, BGIOSGA005911, BGIOSGA005912, BGIOSGA005913, BGIOSGA005914, BGIOSGA005916, BGIOSGA005921, BGIOSGA005922, BGIOSGA005929, BGIOSGA005930, BGIOSGA005931, BGIOSGA005933, BGIOSGA005935, BGIOSGA005938, BGIOSGA005939, BGIOSGA005942, BGIOSGA005947,
BGIOSGA005949, BGIOSGA005954, BGIOSGA005962, BGIOSGA005963, BGIOSGA005966, BGIOSGA005967, BGIOSGA005968, BGIOSGA005969, BGIOSGA005970, BGIOSGA005971, BGIOSGA005973, BGIOSGA005975, BGIOSGA005983, BGIOSGA005984, BGIOSGA005985, BGIOSGA005987, BGIOSGA005988, BGIOSGA005992, BGIOSGA005995, BGIOSGA006000, BGIOSGA006001, BGIOSGA006004, BGIOSGA006005, BGIOSGA006008, BGIOSGA006013,
BGIOSGA006014, BGIOSGA006015, BGIOSGA006017, BGIOSGA006019, BGIOSGA006023, BGIOSGA006028, BGIOSGA006029, BGIOSGA006031, BGIOSGA006034, BGIOSGA006035, BGIOSGA006039, BGIOSGA006041, BGIOSGA006046, BGIOSGA006047, BGIOSGA006049, BGIOSGA006050, BGIOSGA006052, BGIOSGA006055, BGIOSGA006061, BGIOSGA006062, BGIOSGA006063, BGIOSGA006065, BGIOSGA006067, BGIOSGA006068, BGIOSGA006070,
BGIOSGA006073, BGIOSGA006075, BGIOSGA006076, BGIOSGA006079, BGIOSGA006080, BGIOSGA006081, BGIOSGA006083, BGIOSGA006084, BGIOSGA006085, BGIOSGA006086, BGIOSGA006087, BGIOSGA006092, BGIOSGA006098, BGIOSGA006104, BGIOSGA006108, BGIOSGA006109, BGIOSGA006110, BGIOSGA006112, BGIOSGA006114, BGIOSGA006116, BGIOSGA006117, BGIOSGA006118, BGIOSGA006123, BGIOSGA006124, BGIOSGA006126,
BGIOSGA006129, BGIOSGA006130, BGIOSGA006131, BGIOSGA006132, BGIOSGA006133, BGIOSGA006134, BGIOSGA006135, BGIOSGA006136, BGIOSGA006137, BGIOSGA006139, BGIOSGA006140, BGIOSGA006141, BGIOSGA006143, BGIOSGA006144, BGIOSGA006151, BGIOSGA006155, BGIOSGA006162, BGIOSGA006170, BGIOSGA006172, BGIOSGA006175, BGIOSGA006177, BGIOSGA006179, BGIOSGA006180, BGIOSGA006181, BGIOSGA006182,
BGIOSGA006184, BGIOSGA006186, BGIOSGA006189, BGIOSGA006192, BGIOSGA006194, BGIOSGA006195, BGIOSGA006203, BGIOSGA006205, BGIOSGA006207, BGIOSGA006209, BGIOSGA006211, BGIOSGA006213, BGIOSGA006214, BGIOSGA006216, BGIOSGA006218, BGIOSGA006221, BGIOSGA006222, BGIOSGA006224, BGIOSGA006225, BGIOSGA006227, BGIOSGA006232, BGIOSGA006233, BGIOSGA006235, BGIOSGA006237, BGIOSGA006238,
BGIOSGA006239, BGIOSGA006242, BGIOSGA006243, BGIOSGA006247, BGIOSGA006249, BGIOSGA006251, BGIOSGA006252, BGIOSGA006253, BGIOSGA006256, BGIOSGA006257, BGIOSGA006258, BGIOSGA006259, BGIOSGA006261, BGIOSGA006262, BGIOSGA006263, BGIOSGA006264, BGIOSGA006265, BGIOSGA006268, BGIOSGA006271, BGIOSGA006272, BGIOSGA006273, BGIOSGA006274, BGIOSGA006275, BGIOSGA006277, BGIOSGA006278,
BGIOSGA006279, BGIOSGA006280, BGIOSGA006281, BGIOSGA006285, BGIOSGA006289, BGIOSGA006290, BGIOSGA006293, BGIOSGA006299, BGIOSGA006301, BGIOSGA006302, BGIOSGA006310, BGIOSGA006314, BGIOSGA006316, BGIOSGA006320, BGIOSGA006323, BGIOSGA006328, BGIOSGA006329, BGIOSGA006336, BGIOSGA006339, BGIOSGA006341, BGIOSGA006344, BGIOSGA006345, BGIOSGA006346, BGIOSGA006347, BGIOSGA006348,
BGIOSGA006349, BGIOSGA006350, BGIOSGA006351, BGIOSGA006356, BGIOSGA006357, BGIOSGA006362, BGIOSGA006363, BGIOSGA006365, BGIOSGA006366, BGIOSGA006368, BGIOSGA006369, BGIOSGA006373, BGIOSGA006375, BGIOSGA006376, BGIOSGA006382, BGIOSGA006383, BGIOSGA006384, BGIOSGA006385, BGIOSGA006386, BGIOSGA006389, BGIOSGA006390, BGIOSGA006398, BGIOSGA006404, BGIOSGA006407, BGIOSGA006409,
BGIOSGA006412, BGIOSGA006414, BGIOSGA006415, BGIOSGA006418, BGIOSGA006421, BGIOSGA006422, BGIOSGA006429, BGIOSGA006430, BGIOSGA006431, BGIOSGA006432, BGIOSGA006433, BGIOSGA006435, BGIOSGA006436, BGIOSGA006439, BGIOSGA006440, BGIOSGA006441, BGIOSGA006442, BGIOSGA006443, BGIOSGA006444, BGIOSGA006446, BGIOSGA006448, BGIOSGA006451, BGIOSGA006452, BGIOSGA006454, BGIOSGA006455,
BGIOSGA006456, BGIOSGA006461, BGIOSGA006464, BGIOSGA006465, BGIOSGA006470, BGIOSGA006476, BGIOSGA006479, BGIOSGA006481, BGIOSGA006483, BGIOSGA006486, BGIOSGA006487, BGIOSGA006489, BGIOSGA006491, BGIOSGA006495, BGIOSGA006496, BGIOSGA006497, BGIOSGA006500, BGIOSGA006501, BGIOSGA006507, BGIOSGA006511, BGIOSGA006512, BGIOSGA006513, BGIOSGA006516, BGIOSGA006519, BGIOSGA006521,
BGIOSGA006522, BGIOSGA006527, BGIOSGA006531, BGIOSGA006539, BGIOSGA006540, BGIOSGA006541, BGIOSGA006543, BGIOSGA006550, BGIOSGA006560, BGIOSGA006563, BGIOSGA006567, BGIOSGA006568, BGIOSGA006569, BGIOSGA006571, BGIOSGA006576, BGIOSGA006577, BGIOSGA006578, BGIOSGA006582, BGIOSGA006584, BGIOSGA006585, BGIOSGA006590, BGIOSGA006592, BGIOSGA006593, BGIOSGA006595, BGIOSGA006597,
BGIOSGA006598, BGIOSGA006600, BGIOSGA006615, BGIOSGA006616, BGIOSGA006617, BGIOSGA006624, BGIOSGA006628, BGIOSGA006630, BGIOSGA006631, BGIOSGA006633, BGIOSGA006634, BGIOSGA006637, BGIOSGA006640, BGIOSGA006641, BGIOSGA006642, BGIOSGA006646, BGIOSGA006648, BGIOSGA006651, BGIOSGA006656, BGIOSGA006657, BGIOSGA006658, BGIOSGA006660, BGIOSGA006661, BGIOSGA006662, BGIOSGA006663,
BGIOSGA006664, BGIOSGA006670, BGIOSGA006672, BGIOSGA006673, BGIOSGA006674, BGIOSGA006680, BGIOSGA006683, BGIOSGA006685, BGIOSGA006686, BGIOSGA006687, BGIOSGA006688, BGIOSGA006689, BGIOSGA006691, BGIOSGA006693, BGIOSGA006694, BGIOSGA006700, BGIOSGA006703, BGIOSGA006705, BGIOSGA006707, BGIOSGA006709, BGIOSGA006712, BGIOSGA006714, BGIOSGA006718, BGIOSGA006720, BGIOSGA006729,
BGIOSGA006732, BGIOSGA006734, BGIOSGA006736, BGIOSGA006737, BGIOSGA006738, BGIOSGA006739, BGIOSGA006744, BGIOSGA006746, BGIOSGA006748, BGIOSGA006752, BGIOSGA006753, BGIOSGA006756, BGIOSGA006759, BGIOSGA006761, BGIOSGA006765, BGIOSGA006766, BGIOSGA006770, BGIOSGA006772, BGIOSGA006773, BGIOSGA006774, BGIOSGA006776, BGIOSGA006777, BGIOSGA006779, BGIOSGA006782, BGIOSGA006787,
BGIOSGA006788, BGIOSGA006789, BGIOSGA006794, BGIOSGA006799, BGIOSGA006802, BGIOSGA006805, BGIOSGA006821, BGIOSGA006822, BGIOSGA006823, BGIOSGA006824, BGIOSGA006826, BGIOSGA006827, BGIOSGA006829, BGIOSGA006831, BGIOSGA006832, BGIOSGA006833, BGIOSGA006836, BGIOSGA006837, BGIOSGA006847, BGIOSGA006849, BGIOSGA006850, BGIOSGA006852, BGIOSGA006856, BGIOSGA006857, BGIOSGA006858,
BGIOSGA006860, BGIOSGA006861, BGIOSGA006863, BGIOSGA006865, BGIOSGA006868, BGIOSGA006869, BGIOSGA006871, BGIOSGA006872, BGIOSGA006873, BGIOSGA006874, BGIOSGA006875, BGIOSGA006879, BGIOSGA006880, BGIOSGA006884, BGIOSGA006885, BGIOSGA006889, BGIOSGA006891, BGIOSGA006892, BGIOSGA006893, BGIOSGA006898, BGIOSGA006899, BGIOSGA006900, BGIOSGA006902, BGIOSGA006903, BGIOSGA006906,
BGIOSGA006907, BGIOSGA006908, BGIOSGA006910, BGIOSGA006911, BGIOSGA006913, BGIOSGA006918, BGIOSGA006920, BGIOSGA006921, BGIOSGA006922, BGIOSGA006924, BGIOSGA006925, BGIOSGA006926, BGIOSGA006927, BGIOSGA006928, BGIOSGA006929, BGIOSGA006930, BGIOSGA006931, BGIOSGA006932, BGIOSGA006933, BGIOSGA006934, BGIOSGA006938, BGIOSGA006939, BGIOSGA006940, BGIOSGA006941, BGIOSGA006946,
BGIOSGA006947, BGIOSGA006948, BGIOSGA006949, BGIOSGA006952, BGIOSGA006960, BGIOSGA006962, BGIOSGA006963, BGIOSGA006964, BGIOSGA006965, BGIOSGA006966, BGIOSGA006967, BGIOSGA006968, BGIOSGA006969, BGIOSGA006970, BGIOSGA006971, BGIOSGA006972, BGIOSGA006973, BGIOSGA006978, BGIOSGA006979, BGIOSGA006982, BGIOSGA006983, BGIOSGA006984, BGIOSGA006987, BGIOSGA006988, BGIOSGA006991,
BGIOSGA006992, BGIOSGA006993, BGIOSGA006994, BGIOSGA006995, BGIOSGA006996, BGIOSGA006997, BGIOSGA006999, BGIOSGA007000, BGIOSGA007001, BGIOSGA007003, BGIOSGA007004, BGIOSGA007007, BGIOSGA007010, BGIOSGA007011, BGIOSGA007012, BGIOSGA007013, BGIOSGA007015, BGIOSGA007016, BGIOSGA007018, BGIOSGA007021, BGIOSGA007022, BGIOSGA007024, BGIOSGA007026, BGIOSGA007027, BGIOSGA007028,
BGIOSGA007029, BGIOSGA007030, BGIOSGA007031, BGIOSGA007033, BGIOSGA007035, BGIOSGA007036, BGIOSGA007037, BGIOSGA007038, BGIOSGA007039, BGIOSGA007040, BGIOSGA007041, BGIOSGA007042, BGIOSGA007047, BGIOSGA007048, BGIOSGA007050, BGIOSGA007051, BGIOSGA007052, BGIOSGA007054, BGIOSGA007057, BGIOSGA007058, BGIOSGA007061, BGIOSGA007070, BGIOSGA007073, BGIOSGA007079, BGIOSGA007080,
BGIOSGA007084, BGIOSGA007088, BGIOSGA007090, BGIOSGA007091, BGIOSGA007092, BGIOSGA007093, BGIOSGA007094, BGIOSGA007095, BGIOSGA007096, BGIOSGA007097, BGIOSGA007098, BGIOSGA007103, BGIOSGA007123, BGIOSGA007126, BGIOSGA007127, BGIOSGA007128, BGIOSGA007133, BGIOSGA007134, BGIOSGA007137, BGIOSGA007138, BGIOSGA007141, BGIOSGA007142, BGIOSGA007143, BGIOSGA007144, BGIOSGA007145,
BGIOSGA007147, BGIOSGA007149, BGIOSGA007150, BGIOSGA007151, BGIOSGA007152, BGIOSGA007153, BGIOSGA007157, BGIOSGA007160, BGIOSGA007161, BGIOSGA007164, BGIOSGA007165, BGIOSGA007169, BGIOSGA007170, BGIOSGA007171, BGIOSGA007173, BGIOSGA007175, BGIOSGA007177, BGIOSGA007180, BGIOSGA007182, BGIOSGA007183, BGIOSGA007184, BGIOSGA007185, BGIOSGA007186, BGIOSGA007188, BGIOSGA007191,
BGIOSGA007192, BGIOSGA007193, BGIOSGA007194, BGIOSGA007195, BGIOSGA007196, BGIOSGA007197, BGIOSGA007203, BGIOSGA007204, BGIOSGA007206, BGIOSGA007207, BGIOSGA007208, BGIOSGA007209, BGIOSGA007212, BGIOSGA007215, BGIOSGA007216, BGIOSGA007217, BGIOSGA007219, BGIOSGA007220, BGIOSGA007221, BGIOSGA007222, BGIOSGA007224, BGIOSGA007225, BGIOSGA007226, BGIOSGA007227, BGIOSGA007228,
BGIOSGA007230, BGIOSGA007233, BGIOSGA007235, BGIOSGA007236, BGIOSGA007238, BGIOSGA007243, BGIOSGA007244, BGIOSGA007246, BGIOSGA007247, BGIOSGA007248, BGIOSGA007251, BGIOSGA007253, BGIOSGA007256, BGIOSGA007259, BGIOSGA007264, BGIOSGA007268, BGIOSGA007269, BGIOSGA007270, BGIOSGA007271, BGIOSGA007275, BGIOSGA007276, BGIOSGA007277, BGIOSGA007280, BGIOSGA007281, BGIOSGA007284,
BGIOSGA007289, BGIOSGA007292, BGIOSGA007293, BGIOSGA007294, BGIOSGA007295, BGIOSGA007298, BGIOSGA007303, BGIOSGA007306, BGIOSGA007308, BGIOSGA007309, BGIOSGA007310, BGIOSGA007312, BGIOSGA007313, BGIOSGA007317, BGIOSGA007318, BGIOSGA007319, BGIOSGA007320, BGIOSGA007322, BGIOSGA007323, BGIOSGA007324, BGIOSGA007326, BGIOSGA007329, BGIOSGA007330, BGIOSGA007333, BGIOSGA007335,
BGIOSGA007336, BGIOSGA007338, BGIOSGA007339, BGIOSGA007340, BGIOSGA007345, BGIOSGA007347, BGIOSGA007348, BGIOSGA007349, BGIOSGA007351, BGIOSGA007352, BGIOSGA007353, BGIOSGA007357, BGIOSGA007359, BGIOSGA007360, BGIOSGA007364, BGIOSGA007365, BGIOSGA007367, BGIOSGA007369, BGIOSGA007370, BGIOSGA007371, BGIOSGA007373, BGIOSGA007378, BGIOSGA007380, BGIOSGA007381, BGIOSGA007383,
BGIOSGA007385, BGIOSGA007386, BGIOSGA007387, BGIOSGA007388, BGIOSGA007392, BGIOSGA007393, BGIOSGA007398, BGIOSGA007400, BGIOSGA007401, BGIOSGA007403, BGIOSGA007406, BGIOSGA007412, BGIOSGA007414, BGIOSGA007415, BGIOSGA007416, BGIOSGA007417, BGIOSGA007418, BGIOSGA007420, BGIOSGA007423, BGIOSGA007424, BGIOSGA007425, BGIOSGA007426, BGIOSGA007428, BGIOSGA007434, BGIOSGA007435,
BGIOSGA007442, BGIOSGA007444, BGIOSGA007445, BGIOSGA007446, BGIOSGA007447, BGIOSGA007450, BGIOSGA007453, BGIOSGA007458, BGIOSGA007459, BGIOSGA007462, BGIOSGA007463, BGIOSGA007466, BGIOSGA007468, BGIOSGA007474, BGIOSGA007475, BGIOSGA007477, BGIOSGA007479, BGIOSGA007480, BGIOSGA007484, BGIOSGA007485, BGIOSGA007486, BGIOSGA007488, BGIOSGA007489, BGIOSGA007490, BGIOSGA007492,
BGIOSGA007493, BGIOSGA007498, BGIOSGA007500, BGIOSGA007501, BGIOSGA007502, BGIOSGA007503, BGIOSGA007504, BGIOSGA007507, BGIOSGA007511, BGIOSGA007515, BGIOSGA007516, BGIOSGA007517, BGIOSGA007519, BGIOSGA007520, BGIOSGA007523, BGIOSGA007530, BGIOSGA007533, BGIOSGA007534, BGIOSGA007537, BGIOSGA007540, BGIOSGA007542, BGIOSGA007543, BGIOSGA007545, BGIOSGA007548, BGIOSGA007549,
BGIOSGA007550, BGIOSGA007552, BGIOSGA007553, BGIOSGA007556, BGIOSGA007557, BGIOSGA007560, BGIOSGA007561, BGIOSGA007562, BGIOSGA007567, BGIOSGA007569, BGIOSGA007570, BGIOSGA007571, BGIOSGA007572, BGIOSGA007576, BGIOSGA007577, BGIOSGA007579, BGIOSGA007581, BGIOSGA007582, BGIOSGA007584, BGIOSGA007587, BGIOSGA007590, BGIOSGA007592, BGIOSGA007593, BGIOSGA007595, BGIOSGA007598,
BGIOSGA007599, BGIOSGA007600, BGIOSGA007601, BGIOSGA007602, BGIOSGA007604, BGIOSGA007606, BGIOSGA007607, BGIOSGA007609, BGIOSGA007611, BGIOSGA007612, BGIOSGA007613, BGIOSGA007615, BGIOSGA007617, BGIOSGA007619, BGIOSGA007622, BGIOSGA007628, BGIOSGA007629, BGIOSGA007632, BGIOSGA007633, BGIOSGA007636, BGIOSGA007637, BGIOSGA007638, BGIOSGA007640, BGIOSGA007641, BGIOSGA007642,
BGIOSGA007644, BGIOSGA007646, BGIOSGA007649, BGIOSGA007650, BGIOSGA007652, BGIOSGA007655, BGIOSGA007656, BGIOSGA007658, BGIOSGA007659, BGIOSGA007661, BGIOSGA007662, BGIOSGA007663, BGIOSGA007664, BGIOSGA007667, BGIOSGA007668, BGIOSGA007669, BGIOSGA007671, BGIOSGA007673, BGIOSGA007674, BGIOSGA007675, BGIOSGA007676, BGIOSGA007679, BGIOSGA007681, BGIOSGA007682, BGIOSGA007683,
BGIOSGA007686, BGIOSGA007690, BGIOSGA007691, BGIOSGA007698, BGIOSGA007699, BGIOSGA007703, BGIOSGA007704, BGIOSGA007705, BGIOSGA007708, BGIOSGA007711, BGIOSGA007716, BGIOSGA007719, BGIOSGA007721, BGIOSGA007722, BGIOSGA007723, BGIOSGA007724, BGIOSGA007727, BGIOSGA007733, BGIOSGA007739, BGIOSGA007740, BGIOSGA007744, BGIOSGA007746, BGIOSGA007750, BGIOSGA007751, BGIOSGA007756,
BGIOSGA007761, BGIOSGA007762, BGIOSGA007763, BGIOSGA007766, BGIOSGA007767, BGIOSGA007768, BGIOSGA007769, BGIOSGA007770, BGIOSGA007772, BGIOSGA007776, BGIOSGA007777, BGIOSGA007780, BGIOSGA007782, BGIOSGA007785, BGIOSGA007788, BGIOSGA007793, BGIOSGA007797, BGIOSGA007798, BGIOSGA007799, BGIOSGA007804, BGIOSGA007817, BGIOSGA007818, BGIOSGA007819, BGIOSGA007820, BGIOSGA007821,
BGIOSGA007826, BGIOSGA007827, BGIOSGA007829, BGIOSGA007832, BGIOSGA007833, BGIOSGA007834, BGIOSGA007835, BGIOSGA007838, BGIOSGA007840, BGIOSGA007843, BGIOSGA007844, BGIOSGA007846, BGIOSGA007849, BGIOSGA007851, BGIOSGA007853, BGIOSGA007855, BGIOSGA007857, BGIOSGA007861, BGIOSGA007865, BGIOSGA007870, BGIOSGA007872, BGIOSGA007876, BGIOSGA007877, BGIOSGA007879, BGIOSGA007880,
BGIOSGA007881, BGIOSGA007882, BGIOSGA007884, BGIOSGA007886, BGIOSGA007887, BGIOSGA007888, BGIOSGA007889, BGIOSGA007895, BGIOSGA007900, BGIOSGA007902, BGIOSGA007903, BGIOSGA007908, BGIOSGA007909, BGIOSGA007911, BGIOSGA007912, BGIOSGA007913, BGIOSGA007914, BGIOSGA007916, BGIOSGA007918, BGIOSGA007919, BGIOSGA007920, BGIOSGA007926, BGIOSGA007927, BGIOSGA007929, BGIOSGA007930,
BGIOSGA007932, BGIOSGA007933, BGIOSGA007936, BGIOSGA007942, BGIOSGA007945, BGIOSGA007948, BGIOSGA007949, BGIOSGA007950, BGIOSGA007954, BGIOSGA007956, BGIOSGA007959, BGIOSGA007961, BGIOSGA007963, BGIOSGA007965, BGIOSGA007966, BGIOSGA007967, BGIOSGA007970, BGIOSGA007975, BGIOSGA007976, BGIOSGA007977, BGIOSGA007979, BGIOSGA007980, BGIOSGA007985, BGIOSGA007986, BGIOSGA007987,
BGIOSGA007988, BGIOSGA007993, BGIOSGA008003, BGIOSGA008019, BGIOSGA008020, BGIOSGA008021, BGIOSGA008023, BGIOSGA008024, BGIOSGA008027, BGIOSGA008028, BGIOSGA008031, BGIOSGA008033, BGIOSGA008035, BGIOSGA008047, BGIOSGA008050, BGIOSGA008054, BGIOSGA008055, BGIOSGA008057, BGIOSGA008058, BGIOSGA008059, BGIOSGA008063, BGIOSGA008066, BGIOSGA008069, BGIOSGA008070, BGIOSGA008071,
BGIOSGA008072, BGIOSGA008073, BGIOSGA008075, BGIOSGA008076, BGIOSGA008077, BGIOSGA008079, BGIOSGA008083, BGIOSGA008087, BGIOSGA008088, BGIOSGA008091, BGIOSGA008092, BGIOSGA008094, BGIOSGA008096, BGIOSGA008098, BGIOSGA008099, BGIOSGA008100, BGIOSGA008102, BGIOSGA008103, BGIOSGA008108, BGIOSGA008113, BGIOSGA008117, BGIOSGA008118, BGIOSGA008120, BGIOSGA008121, BGIOSGA008125,
BGIOSGA008129, BGIOSGA008132, BGIOSGA008133, BGIOSGA008137, BGIOSGA008142, BGIOSGA008143, BGIOSGA008147, BGIOSGA008148, BGIOSGA008154, BGIOSGA008156, BGIOSGA008157, BGIOSGA008161, BGIOSGA008162, BGIOSGA008174, BGIOSGA008179, BGIOSGA008180, BGIOSGA008181, BGIOSGA008185, BGIOSGA008186, BGIOSGA008187, BGIOSGA008191, BGIOSGA008198, BGIOSGA008199, BGIOSGA008200, BGIOSGA008203,
BGIOSGA008204, BGIOSGA008205, BGIOSGA008207, BGIOSGA008210, BGIOSGA008211, BGIOSGA008214, BGIOSGA008216, BGIOSGA008225, BGIOSGA008226, BGIOSGA008229, BGIOSGA008232, BGIOSGA008235, BGIOSGA008237, BGIOSGA008251, BGIOSGA008252, BGIOSGA008259, BGIOSGA008262, BGIOSGA008264, BGIOSGA008267, BGIOSGA008271, BGIOSGA008273, BGIOSGA008278, BGIOSGA008279, BGIOSGA008280, BGIOSGA008282,
BGIOSGA008283, BGIOSGA008284, BGIOSGA008285, BGIOSGA008286, BGIOSGA008288, BGIOSGA008290, BGIOSGA008292, BGIOSGA008298, BGIOSGA008299, BGIOSGA008300, BGIOSGA008302, BGIOSGA008308, BGIOSGA008309, BGIOSGA008315, BGIOSGA008316, BGIOSGA008320, BGIOSGA008326, BGIOSGA008328, BGIOSGA008329, BGIOSGA008330, BGIOSGA008331, BGIOSGA008332, BGIOSGA008335, BGIOSGA008338, BGIOSGA008339,
BGIOSGA008342, BGIOSGA008344, BGIOSGA008350, BGIOSGA008351, BGIOSGA008354, BGIOSGA008361, BGIOSGA008362, BGIOSGA008364, BGIOSGA008365, BGIOSGA008366, BGIOSGA008371, BGIOSGA008373, BGIOSGA008374, BGIOSGA008375, BGIOSGA008376, BGIOSGA008377, BGIOSGA008379, BGIOSGA008380, BGIOSGA008381, BGIOSGA008383, BGIOSGA008384, BGIOSGA008385, BGIOSGA008388, BGIOSGA008392, BGIOSGA008395,
BGIOSGA008396, BGIOSGA008405, BGIOSGA008406, BGIOSGA008409, BGIOSGA008410, BGIOSGA008411, BGIOSGA008412, BGIOSGA008413, BGIOSGA008416, BGIOSGA008417, BGIOSGA008420, BGIOSGA008421, BGIOSGA008424, BGIOSGA008426, BGIOSGA008427, BGIOSGA008429, BGIOSGA008430, BGIOSGA008431, BGIOSGA008432, BGIOSGA008434, BGIOSGA008436, BGIOSGA008437, BGIOSGA008438, BGIOSGA008440, BGIOSGA008441,
BGIOSGA008442, BGIOSGA008443, BGIOSGA008446, BGIOSGA008447, BGIOSGA008448, BGIOSGA008449, BGIOSGA008451, BGIOSGA008452, BGIOSGA008453, BGIOSGA008455, BGIOSGA008461, BGIOSGA008462, BGIOSGA008463, BGIOSGA008470, BGIOSGA008471, BGIOSGA008472, BGIOSGA008473, BGIOSGA008476, BGIOSGA008477, BGIOSGA008480, BGIOSGA008490, BGIOSGA008491, BGIOSGA008495, BGIOSGA008498, BGIOSGA008499,
BGIOSGA008501, BGIOSGA008509, BGIOSGA008510, BGIOSGA008511, BGIOSGA008512, BGIOSGA008513, BGIOSGA008521, BGIOSGA008526, BGIOSGA008527, BGIOSGA008530, BGIOSGA008534, BGIOSGA008535, BGIOSGA008537, BGIOSGA008538, BGIOSGA008539, BGIOSGA008540, BGIOSGA008543, BGIOSGA008544, BGIOSGA008548, BGIOSGA008550, BGIOSGA008551, BGIOSGA008553, BGIOSGA008560, BGIOSGA008561, BGIOSGA008563,
BGIOSGA008569, BGIOSGA008572, BGIOSGA008573, BGIOSGA008576, BGIOSGA008578, BGIOSGA008579, BGIOSGA008580, BGIOSGA008582, BGIOSGA008584, BGIOSGA008587, BGIOSGA008589, BGIOSGA008593, BGIOSGA008594, BGIOSGA008595, BGIOSGA008596, BGIOSGA008604, BGIOSGA008605, BGIOSGA008606, BGIOSGA008608, BGIOSGA008610, BGIOSGA008611, BGIOSGA008612, BGIOSGA008613, BGIOSGA008618, BGIOSGA008623,
BGIOSGA008626, BGIOSGA008630, BGIOSGA008631, BGIOSGA008633, BGIOSGA008635, BGIOSGA008636, BGIOSGA008637, BGIOSGA008638, BGIOSGA008639, BGIOSGA008641, BGIOSGA008643, BGIOSGA008644, BGIOSGA008645, BGIOSGA008647, BGIOSGA008652, BGIOSGA008657, BGIOSGA008659, BGIOSGA008661, BGIOSGA008665, BGIOSGA008668, BGIOSGA008669, BGIOSGA008672, BGIOSGA008673, BGIOSGA008674, BGIOSGA008677,
BGIOSGA008678, BGIOSGA008680, BGIOSGA008683, BGIOSGA008687, BGIOSGA008693, BGIOSGA008694, BGIOSGA008696, BGIOSGA008701, BGIOSGA008702, BGIOSGA008704, BGIOSGA008706, BGIOSGA008709, BGIOSGA008711, BGIOSGA008713, BGIOSGA008714, BGIOSGA008715, BGIOSGA008718, BGIOSGA008720, BGIOSGA008721, BGIOSGA008723, BGIOSGA008725, BGIOSGA008727, BGIOSGA008728, BGIOSGA008730, BGIOSGA008731,
BGIOSGA008737, BGIOSGA008739, BGIOSGA008740, BGIOSGA008744, BGIOSGA008746, BGIOSGA008747, BGIOSGA008748, BGIOSGA008749, BGIOSGA008751, BGIOSGA008754, BGIOSGA008756, BGIOSGA008765, BGIOSGA008766, BGIOSGA008767, BGIOSGA008773, BGIOSGA008780, BGIOSGA008781, BGIOSGA008782, BGIOSGA008783, BGIOSGA008788, BGIOSGA008790, BGIOSGA008796, BGIOSGA008797, BGIOSGA008798, BGIOSGA008800,
BGIOSGA008803, BGIOSGA008805, BGIOSGA008811, BGIOSGA008815, BGIOSGA008820, BGIOSGA008823, BGIOSGA008824, BGIOSGA008825, BGIOSGA008826, BGIOSGA008830, BGIOSGA008831, BGIOSGA008833, BGIOSGA008835, BGIOSGA008836, BGIOSGA008839, BGIOSGA008841, BGIOSGA008844, BGIOSGA008846, BGIOSGA008847, BGIOSGA008850, BGIOSGA008851, BGIOSGA008852, BGIOSGA008854, BGIOSGA008855, BGIOSGA008857

Regulon: BGIOSGA011298 targets
